# Cell cycle organisation > cytokinesis > phragmoplast disassembly > NACK-PQR signalling pathway > microtubule-destabilizing kinesin (NACK)

Organism: Cucumis sativus L.
Source: MapMan bin assignment (PLAZA 5.0)

Genes assigned to this bin (1):
- CsaV3_5G027690

Identifier: 13.4.4.1.1
Parent bin: Cell cycle organisation > cytokinesis > phragmoplast disassembly > NACK-PQR signalling pathway
